One subsystem of EMBL GEMs Alkanindiges illinoisensis DSM 15370, a genome-scale metabolic model of Alkanindiges illinoisensis DSM 15370: 69 reactions and 5 genes.
The model file names no subsystems; reactions are grouped by the subsystem or pathway that their identifiers have in BiGG, VMH, KEGG or MetaCyc, so a group may be only a fragment of its pathway.

- L-alanine-D-glutamate-meso-2,6-diaminoheptanedioate [extracellular space] ⇌ L-alanine-D-glutamate-meso-2,6-diaminoheptanedioate [periplasm]. LalaDgluMdap (tripeptide) transport via diffusion (extracellular to periplasm), no gene assigned.
- Acetate [extracellular space] ⇌ Acetate [periplasm]. Acetate transport via diffusion (extracellular to periplasm), encoded by WP_026471874.1 or WP_051526891.1.
- Adenine [extracellular space] ⇌ Adenine [periplasm]. Adenine transport via diffusion (extracellular to periplasm), no gene assigned.
- D-Alanyl-D-alanine [extracellular space] ⇌ D-Alanyl-D-alanine [periplasm]. D-alanyl-D-alanine (DalaDala) transport via diffusion (extracellular to periplasm), no gene assigned.
- L-Alanine [extracellular space] ⇌ L-Alanine [periplasm]. L-alanine transport via diffusion (extracellular to periplasm), no gene assigned.
- L-Asparagine [extracellular space] ⇌ L-Asparagine [periplasm]. L-asparagine transport via diffusion (extracellular to periplasm), no gene assigned.
- Arsenite [extracellular space] ⇌ Arsenite [periplasm]. Arsenite transport via diffusion (extracellular to periplasm), no gene assigned.
- L-Aspartate [extracellular space] ⇌ L-Aspartate [periplasm]. L-aspartate transport via diffusion (extracellular to periplasm), no gene assigned.
- Beta-Alanine [extracellular space] ⇌ Beta-Alanine [periplasm]. Beta-alanine transport via diffusion (extracellular to periplasm), no gene assigned.
- Butanesulfonate [extracellular space] ⇌ Butanesulfonate [periplasm]. Butanesulfonate transport via diffusion (extracellular to periplasm), encoded by WP_026471874.1 or WP_051526891.1.
- Butyrate (n-C4:0) [extracellular space] ⇌ Butyrate (n-C4:0) [periplasm]. Butyrate transport via diffusion (extracellular to periplasm), encoded by WP_026471874.1 or WP_051526891.1.
- Calcium [extracellular space] ⇌ Calcium [periplasm]. Calcium (Ca+2) transport via diffusion (extracellular to periplasm) (EC 3.6.3.8), encoded by WP_026471874.1 or WP_051526891.1.
- Cadmium [extracellular space] ⇌ Cadmium [periplasm]. Cadmium (Cd+2) transport via diffusion (extracellular to periplasm), encoded by WP_026471874.1 or WP_051526891.1.
- Choline [extracellular space] ⇌ Choline [periplasm]. Choline transport via diffusion (extracellular to periplasm), no gene assigned.
- Chloride [extracellular space] ⇌ Chloride [periplasm]. Chloride (Cl-1) transport via diffusion (extracellular to periplasm), encoded by WP_026471874.1 or WP_051526891.1.
- CO2 [extracellular space] ⇌ CO2 [periplasm]. CO2 transport via diffusion (extracellular to periplasm), encoded by WP_026471874.1 or WP_051526891.1.
- Co2+ [extracellular space] ⇌ Co2+ [periplasm]. Cobalt (Co+2) transport via diffusion (extracellular to periplasm), encoded by WP_026471874.1 or WP_051526891.1.
- Cu2+ [extracellular space] ⇌ Cu2+ [periplasm]. Copper (Cu+2) transport via diffusion (extracellular to periplasm), encoded by WP_026471874.1 or WP_051526891.1.
- Cu+ [extracellular space] ⇌ Cu+ [periplasm]. Copper (Cu+1) transport via diffusion (extracellular to periplasm), encoded by WP_026471874.1 or WP_051526891.1.
- Decanoate (n-C10:0) [extracellular space] ⇌ Decanoate (n-C10:0) [periplasm]. Decanoate transport via diffusion (extracellular to periplasm), no gene assigned.
- D-Serine [extracellular space] ⇌ D-Serine [periplasm]. D-serine transport via diffusion (extracellular to periplasm), no gene assigned.
- Ethanesulfonate [extracellular space] ⇌ Ethanesulfonate [periplasm]. Ethanesulfonate transport via diffusion (extracellular to periplasm), encoded by WP_026471874.1 or WP_051526891.1.
- Ethanol [extracellular space] ⇌ Ethanol [periplasm]. Ethanol transport via diffusion (extracellular to periplasm), encoded by WP_026471874.1 or WP_051526891.1.
- Fe2+ [extracellular space] ⇌ Fe2+ [periplasm]. Iron (II) transport via diffusion (extracellular to periplasm), encoded by WP_026471874.1 or WP_051526891.1.
- Fe3+ [extracellular space] ⇌ Fe3+ [periplasm]. Iron (III) transport via diffusion (extracellular to periplasm), encoded by WP_026471874.1 or WP_051526891.1.
- Formate [extracellular space] ⇌ Formate [periplasm]. Formate transport via diffusion (extracellular to periplasm), encoded by WP_026471874.1 or WP_051526891.1.
- Sn-Glycero-3-phosphoethanolamine [extracellular space] ⇌ Sn-Glycero-3-phosphoethanolamine [periplasm]. Glycero-3-phosphoethanolamine transport via diffusion (extracellular to periplasm), no gene assigned.
- D-Glucose [extracellular space] ⇌ D-Glucose [periplasm]. Glucose transport via diffusion (extracellular to periplasm), encoded by WP_026471042.1.
- D-Glucuronate [extracellular space] ⇌ D-Glucuronate [periplasm]. D-glucuronat transport via diffusion (extracellular to periplasm), encoded by WP_026471874.1 or WP_051526891.1.
- L-Glutamine [extracellular space] ⇌ L-Glutamine [periplasm]. L-glutamine transport via diffusion (extracellular to periplasm), no gene assigned.
- Glycerol [extracellular space] ⇌ Glycerol [periplasm]. Glycerol transport via diffusion (extracellular to periplasm), encoded by WP_026471042.1 or WP_026471874.1 or WP_051526891.1.
- Glycine [extracellular space] ⇌ Glycine [periplasm]. Glycine transport via diffusion (extracellular to periplasm), no gene assigned.
- H2O [extracellular space] ⇌ H2O [periplasm]. H2O transport via diffusion (extracellular to periplasm), encoded by WP_026469951.1 or WP_026471874.1 or WP_051526891.1 or WP_084494875.1 (can also be spontaneous).
- H2 [extracellular space] ⇌ H2 [periplasm]. Hydrogen transport via diffusion (extracellular to periplasm), encoded by WP_026471874.1 or WP_051526891.1.
- H+ [extracellular space] ⇌ H+ [periplasm]. Proton transport via diffusion (extracellular to periplasm), encoded by WP_026471874.1 or WP_051526891.1.
- Hypoxanthine [extracellular space] ⇌ Hypoxanthine [periplasm]. Hypoxanthine transport via diffusion (extracellular to periplasm), encoded by WP_026471874.1 or WP_051526891.1.
- L-Isoleucine [extracellular space] ⇌ L-Isoleucine [periplasm]. L-isoleucine transport via diffusion (extracellular to periplasm), encoded by WP_026471874.1 or WP_051526891.1.
- Isethionic acid [extracellular space] ⇌ Isethionic acid [periplasm]. Isethionate transport via diffusion (extracellular to periplasm), encoded by WP_026471874.1 or WP_051526891.1.
- Potassium [extracellular space] ⇌ Potassium [periplasm]. Potassium transport via diffusion (extracellular to periplasm), encoded by WP_026471874.1 or WP_051526891.1.
- L-Leucine [extracellular space] ⇌ L-Leucine [periplasm]. L-leucine transport via diffusion (extracellular to periplasm), encoded by WP_026471874.1 or WP_051526891.1.
- L-Lysine [extracellular space] ⇌ L-Lysine [periplasm]. L-lysine transport via diffusion (extracellular to periplasm), encoded by WP_026471874.1 or WP_051526891.1.
- Methanol [extracellular space] ⇌ Methanol [periplasm]. Methanol transport via diffusion (extracellular to periplasm), encoded by WP_026471874.1 or WP_051526891.1.
- Magnesium [extracellular space] ⇌ Magnesium [periplasm]. Magnesium (Mg+2) transport via diffusion (extracellular to periplasm), encoded by WP_026471874.1 or WP_051526891.1.
- S-Methyl-L-methionine [extracellular space] ⇌ S-Methyl-L-methionine [periplasm]. S-methyl-L-methionine transport via diffusion (extracellular to periplasm), no gene assigned.
- Mn2+ [extracellular space] ⇌ Mn2+ [periplasm]. Manganese (Mn+2) transport via diffusion (extracellular to periplasm), encoded by WP_026471874.1 or WP_051526891.1.
- Molybdate [extracellular space] ⇌ Molybdate [periplasm]. Molybdate transport via diffusion (extracellular to periplasm), encoded by WP_026471874.1 or WP_051526891.1.
- Methanesulfonate [extracellular space] ⇌ Methanesulfonate [periplasm]. Methanesulfonate transport via diffusion (extracellular to periplasm), encoded by WP_026471874.1 or WP_051526891.1.
- Sodium [extracellular space] ⇌ Sodium [periplasm]. Sodium transport via diffusion (extracellular to periplasm), encoded by WP_026471874.1 or WP_051526891.1.
- Ammonium [extracellular space] ⇌ Ammonium [periplasm]. Ammonia transport via diffusion (extracellular to periplasm), encoded by WP_026471874.1 or WP_051526891.1 (can also be spontaneous).
- Nickel [extracellular space] ⇌ Nickel [periplasm]. Nickel transport via diffusion (extracellular to periplasm), encoded by WP_026471874.1 or WP_051526891.1.
- Nitrite [extracellular space] ⇌ Nitrite [periplasm]. Nitrite transport via diffusion (extracellular to periplasm), encoded by WP_026471874.1 or WP_051526891.1.
- Nitrate [extracellular space] ⇌ Nitrate [periplasm]. Nitrate transport via diffusion (extracellular to periplasm), encoded by WP_026471874.1 or WP_051526891.1.
- Octanoate (n-C8:0) [extracellular space] ⇌ Octanoate (n-C8:0) [periplasm]. Octanoate transport via diffusion (extracellular to periplasm), no gene assigned.
- L-Phenylalanine [extracellular space] ⇌ L-Phenylalanine [periplasm]. L-phenylalanine transport via diffusion (extracellular to periplasm), no gene assigned.
- Phosphate [extracellular space] ⇌ Phosphate [periplasm]. Phosphate transport via diffusion (extracellular to periplasm), encoded by WP_026471874.1 or WP_051526891.1.
- Propionate (n-C3:0) [extracellular space] ⇌ Propionate (n-C3:0) [periplasm]. Propionate transport via diffusion, encoded by WP_026471874.1 or WP_051526891.1.
- L-Prolinylglycine [extracellular space] ⇌ L-Prolinylglycine [periplasm]. L-Prolinylglycine transport via diffusion (extracellular to periplasm), no gene assigned.
- L-Proline [extracellular space] ⇌ L-Proline [periplasm]. L-proline transport via diffusion (extracellular to periplasm), no gene assigned.
- Pyruvate [extracellular space] ⇌ Pyruvate [periplasm]. Pyruvate transport via diffusion (extracellular to periplasm), encoded by WP_026471874.1 or WP_051526891.1.
- D-Ribose [extracellular space] ⇌ D-Ribose [periplasm]. Ribose transport via diffusion (extracellular to periplasm), no gene assigned.
- Sulfite [extracellular space] ⇌ Sulfite [periplasm]. Sulfite transport via diffusion (extracellular to periplasm), encoded by WP_026471874.1 or WP_051526891.1.
- Sulfate [extracellular space] ⇌ Sulfate [periplasm]. Sulfate transport via diffusion (extracellular to periplasm), encoded by WP_026471874.1 or WP_051526891.1.
- Sulfoacetate [extracellular space] ⇌ Sulfoacetate [periplasm]. Sulfoaceate transport via diffusion (extracellular to periplasm), encoded by WP_026471874.1 or WP_051526891.1.
- Taurine [extracellular space] ⇌ Taurine [periplasm]. Taurine transport via diffusion (extracellular to periplasm), encoded by WP_026471874.1 or WP_051526891.1.
- L-Tryptophan [extracellular space] ⇌ L-Tryptophan [periplasm]. L-tryptophan transport via diffusion (extracellular to periplasm), no gene assigned.
- Thiosulfate [extracellular space] ⇌ Thiosulfate [periplasm]. Thiosulfate transport via diffusion (extracellular to periplasm), encoded by WP_026471874.1 or WP_051526891.1.
- Uracil [extracellular space] ⇌ Uracil [periplasm]. Uracil transport via diffusion (extracellular to periplasm), no gene assigned.
- L-Valine [extracellular space] ⇌ L-Valine [periplasm]. L-valine transport via diffusion (extracellular to periplasm), encoded by WP_026471874.1 or WP_051526891.1.
- Zinc [extracellular space] ⇌ Zinc [periplasm]. Zinc (Zn+2) transport via diffusion (extracellular to periplasm), encoded by WP_026471874.1 or WP_051526891.1.

Genes: WP_026471874.1, WP_051526891.1, WP_026471042.1, WP_026469951.1, WP_084494875.1

Subsystem: Transport, Outer Membrane Porin